Coenzyme metabolism > pyridoxalphosphate biosynthesis > salvage biosynthetic pathway
Davidia involucrata, MapMan bin assignment (PLAZA 5.0)

Identifier: 7.7.2
Parent bin: Coenzyme metabolism > pyridoxalphosphate biosynthesis
Child terms with annotated genes: Coenzyme metabolism > pyridoxalphosphate biosynthesis > salvage biosynthetic pathway > pyridoxal kinase (SNO1/SOS4) (2)

Coenzyme metabolism > pyridoxalphosphate biosynthesis > salvage biosynthetic pathway > pyridoxal kinase (SNO1/SOS4) (2):
- Dinv14871
- Dinv19006
